UMP biosynthesis via salvage pathway in Trinickia violacea

Class: Pyrimidine metabolism. Proteins placed by automatic annotation (unreviewed entries).

Sub-pathway: UMP from uracil
Step 1 of 1: uracil phosphoribosyltransferase (EC 2.4.2.9). Genes: upp (FAZ95_05780, A0A4P8IJ10)
  UMP + diphosphate = 5-phospho-alpha-D-ribose 1-diphosphate + uracil [RHEA:13017]
